Citrate cycle (TCA cycle) - Aspergillus fumigatus
KEGG pathway afm00020
Organism: Aspergillus fumigatus (Eukaryotes > Fungi > Ascomycetes > Eurotiomycetes)
Derived from the reference map by orthology, which does not show that the pathway is active here.
Class: Metabolism > Carbohydrate metabolism

The citrate cycle (TCA cycle, Krebs cycle) is an important aerobic pathway for the final steps of the oxidation of carbohydrates and fatty acids. The cycle starts with acetyl-CoA, the activated form of acetate, derived from glycolysis and pyruvate oxidation for carbohydrates and from beta oxidation of fatty acids. The two-carbon acetyl group in acetyl-CoA is transferred to the four-carbon compound of oxaloacetate to form the six-carbon compound of citrate. In a series of reactions two carbons in citrate are oxidized to CO2 and the reaction pathway supplies NADH for use in the oxidative phosphorylation and other metabolic processes. The pathway also supplies important precursor metabolites including 2-oxoglutarate. At the end of the cycle the remaining four-carbon part is transformed back to oxaloacetate. According to the genome sequence data, many organisms seem to lack genes for the full cycle, but contain genes for specific segments.

[Citrate cycle (TCA cycle, Krebs cycle) (module M00009, complete in this genome)]
(1) Acetyl-CoA + Oxaloacetate <=> Citrate. Citrate + CoA <=> Acetyl-CoA + H2O + Oxaloacetate (R00351, EC 2.3.3.1, 2.3.3.5). Catalysed by citrate synthase: AFUA_2G15312, AFUA_5G04230; 2-methylcitrate synthase: AFUA_6G03590.
(2) Citrate <=> Isocitrate. Citrate <=> cis-Aconitate + H2O (R01325, EC 4.2.1.3). Catalysed by aconitate hydratase: AFUA_6G12930. Then: Isocitrate <=> cis-Aconitate + H2O (R01900, EC 4.2.1.3). Catalysed by aconitate hydratase: AFUA_6G12930. Alternatively: Citrate <=> Isocitrate (R01324, EC 4.2.1.3). Catalysed by aconitate hydratase: AFUA_6G12930.
(3) Isocitrate => 2-Oxoglutarate. Isocitrate + NADP+ <=> Oxalosuccinate + NADPH + H+ (R01899, EC 1.1.1.42). Catalysed by isocitrate dehydrogenase: AFUA_3G08660. Then: Oxalosuccinate <=> 2-Oxoglutarate + CO2 (R00268, EC 1.1.1.42). Catalysed by isocitrate dehydrogenase: AFUA_3G08660. Alternatively: Isocitrate + NADP+ <=> 2-Oxoglutarate + CO2 + NADPH + H+ (R00267, EC 1.1.1.42). Catalysed by isocitrate dehydrogenase: AFUA_3G08660. Alternatively: Isocitrate + NAD+ <=> 2-Oxoglutarate + CO2 + NADH + H+ (R00709, EC 1.1.1.41). Catalysed by isocitrate dehydrogenase (NAD+): AFUA_1G12800, AFUA_6G06370.
(4) 2-Oxoglutarate + Enzyme N6-(lipoyl)lysine => [Dihydrolipoyllysine-residue succinyltransferase] S-succinyldihydrolipoyllysine. 2-Oxoglutarate + Thiamin diphosphate <=> 3-Carboxy-1-hydroxypropyl-ThPP + CO2 (R00621, EC 1.2.4.2). Catalysed by 2-oxoglutarate dehydrogenase E1 component: AFUA_4G11650. Then: 3-Carboxy-1-hydroxypropyl-ThPP + Enzyme N6-(lipoyl)lysine <=> [Dihydrolipoyllysine-residue succinyltransferase] S-succinyldihydrolipoyllysine + Thiamin diphosphate (R03316, EC 1.2.4.2). Catalysed by 2-oxoglutarate dehydrogenase E1 component: AFUA_4G11650. Alternatively: 2-Oxoglutarate + Enzyme N6-(lipoyl)lysine <=> [Dihydrolipoyllysine-residue succinyltransferase] S-succinyldihydrolipoyllysine + CO2 (R01700, EC 1.2.4.2). Catalysed by 2-oxoglutarate dehydrogenase E1 component: AFUA_4G11650.
(5) [Dihydrolipoyllysine-residue succinyltransferase] S-succinyldihydrolipoyllysine <=> Succinyl-CoA + Enzyme N6-(dihydrolipoyl)lysine. Succinyl-CoA + Enzyme N6-(dihydrolipoyl)lysine <=> CoA + [Dihydrolipoyllysine-residue succinyltransferase] S-succinyldihydrolipoyllysine (R02570, EC 2.3.1.61). Catalysed by 2-oxoglutarate dehydrogenase E2 component (dihydrolipoamide succinyltransferase): AFUA_3G05370.
(6) Enzyme N6-(dihydrolipoyl)lysine <=> Enzyme N6-(lipoyl)lysine. Enzyme N6-(dihydrolipoyl)lysine + NAD+ <=> Enzyme N6-(lipoyl)lysine + NADH + H+ (R07618, EC 1.8.1.4). Catalysed by dihydrolipoyl dehydrogenase: AFUA_2G02100.
(7) Succinyl-CoA <=> Succinate. GTP + Succinate + CoA <=> GDP + Orthophosphate + Succinyl-CoA (R00432, EC 6.2.1.4). Catalysed by succinyl-CoA synthetase alpha subunit: AFUA_1G10830, AFUA_5G06130; succinyl-CoA synthetase beta subunit: AFUA_4G00290, AFUA_4G04520. Alternatively: ITP + Succinate + CoA <=> IDP + Orthophosphate + Succinyl-CoA (R00727, EC 6.2.1.4). Catalysed by succinyl-CoA synthetase alpha subunit: AFUA_1G10830, AFUA_5G06130; succinyl-CoA synthetase beta subunit: AFUA_4G00290, AFUA_4G04520.
(8) Succinate <=> Fumarate. Quinone + Succinate <=> Hydroquinone + Fumarate (R02164, EC 1.3.5.1). Catalysed by succinate dehydrogenase (ubiquinone) flavoprotein subunit: AFUA_3G07810; succinate dehydrogenase (ubiquinone) iron-sulfur subunit: AFUA_5G10370; succinate dehydrogenase (ubiquinone) cytochrome b560 subunit: AFUA_5G09680; succinate dehydrogenase (ubiquinone) membrane anchor subunit: AFUA_1G15590.
(9) Fumarate <=> (S)-Malate. (S)-Malate <=> Fumarate + H2O (R01082, EC 4.2.1.2). Catalysed by fumarate hydratase, class II: AFUA_6G02470.
(10) (S)-Malate <=> Oxaloacetate. (S)-Malate + NAD+ <=> Oxaloacetate + NADH + H+ (R00342, EC 1.1.1.37). Catalysed by malate dehydrogenase: AFUA_6G05210, AFUA_7G05740.

[Pyruvate oxidation, pyruvate => acetyl-CoA (module M00307, complete in this genome)]
(1) Pyruvate + Thiamin diphosphate => 2-(alpha-Hydroxyethyl)thiamine diphosphate. Pyruvate + Thiamin diphosphate <=> 2-(alpha-Hydroxyethyl)thiamine diphosphate + CO2 (R00014, EC 1.2.4.1). Catalysed by pyruvate dehydrogenase E1 component subunit alpha: AFUA_1G06960, AFUA_2G04870; pyruvate dehydrogenase E1 component subunit beta: AFUA_3G04170.
(2) 2-(alpha-Hydroxyethyl)thiamine diphosphate + Enzyme N6-(lipoyl)lysine <=> [Dihydrolipoyllysine-residue acetyltransferase] S-acetyldihydrolipoyllysine + Thiamin diphosphate (R03270, EC 1.2.4.1). Catalysed by pyruvate dehydrogenase E1 component subunit alpha: AFUA_1G06960, AFUA_2G04870; pyruvate dehydrogenase E1 component subunit beta: AFUA_3G04170.
(3) [Dihydrolipoyllysine-residue acetyltransferase] S-acetyldihydrolipoyllysine <=> Acetyl-CoA + Enzyme N6-(dihydrolipoyl)lysine. Acetyl-CoA + Enzyme N6-(dihydrolipoyl)lysine <=> CoA + [Dihydrolipoyllysine-residue acetyltransferase] S-acetyldihydrolipoyllysine (R02569, EC 2.3.1.12). Catalysed by pyruvate dehydrogenase E2 component (dihydrolipoyllysine-residue acetyltransferase): AFUA_7G05720.
Alternative to steps 1-3: Pyruvate => Acetyl-CoA. Pyruvate + CoA + NAD+ <=> Acetyl-CoA + CO2 + NADH + H+ (R00209, EC 1.2.1.104). Catalysed by pyruvate dehydrogenase E1 component subunit alpha: AFUA_1G06960, AFUA_2G04870; pyruvate dehydrogenase E1 component subunit beta: AFUA_3G04170; dihydrolipoyl dehydrogenase: AFUA_2G02100; pyruvate dehydrogenase E2 component (dihydrolipoyllysine-residue acetyltransferase): AFUA_7G05720.
(4) Enzyme N6-(dihydrolipoyl)lysine <=> Enzyme N6-(lipoyl)lysine. Reaction R07618 (AFUA_2G02100), as in step 6 of module M00009.

[Further reactions]
Acetyl-CoA + Oxaloacetate <=> Citrate. ATP + Citrate + CoA <=> ADP + Orthophosphate + Acetyl-CoA + Oxaloacetate (R00352, EC 2.3.3.8). Catalysed by ATP citrate (pro-S)-lyase: AFUA_6G10650, AFUA_6G10660.
Oxaloacetate => Phosphoenolpyruvate. ATP + Oxaloacetate <=> ADP + Phosphoenolpyruvate + CO2 (R00341, EC 4.1.1.49). Catalysed by phosphoenolpyruvate carboxykinase (ATP): AFUA_6G07720.
Pyruvate => Oxaloacetate. ATP + Pyruvate + HCO3- <=> ADP + Orthophosphate + Oxaloacetate (R00344, EC 6.4.1.1). Catalysed by pyruvate carboxylase: AFUA_4G07710.

[Compounds on the reference map, across all species]
Pyruvate; Acetyl-CoA; 2-Oxoglutarate; Oxaloacetate; Succinate; Thiamin diphosphate; Phosphoenolpyruvate; Succinyl-CoA; Fumarate; (S)-Malate; Citrate; Isocitrate; cis-Aconitate; 2-(alpha-Hydroxyethyl)thiamine diphosphate; Oxalosuccinate; 3-Carboxy-1-hydroxypropyl-ThPP; Enzyme N6-(lipoyl)lysine; Enzyme N6-(dihydrolipoyl)lysine; [Dihydrolipoyllysine-residue succinyltransferase] S-succinyldihydrolipoyllysine; [Dihydrolipoyllysine-residue acetyltransferase] S-acetyldihydrolipoyllysine

[Modules complete in this genome]
Citrate cycle, first carbon oxidation, oxaloacetate => 2-oxoglutarate (M00010)
Citrate cycle, second carbon oxidation, 2-oxoglutarate => oxaloacetate (M00011)
Gluconeogenesis, oxaloacetate => fructose-6P (M00003)
Citrate cycle (TCA cycle, Krebs cycle) (M00009)
Pyruvate oxidation, pyruvate => acetyl-CoA (M00307)

[Related pathways]
Glycolysis / Gluconeogenesis; Ascorbate and aldarate metabolism; Fatty acid biosynthesis; Fatty acid elongation; Fatty acid degradation; Oxidative phosphorylation; Arginine biosynthesis; Alanine, aspartate and glutamate metabolism; Valine, leucine and isoleucine degradation; Tyrosine metabolism; D-Amino acid metabolism; Glyoxylate and dicarboxylate metabolism
